Organism: Asparagus officinalis
Source: MapMan bin assignment (PLAZA 5.0)

Genes assigned to this bin (11):
evm.TU.AsparagusV1_10.1755.V1.1 evm.TU.AsparagusV1_07.1360.V1.1 evm.TU.AsparagusV1_08.770.V1.1 evm.TU.AsparagusV1_05.141.V1.1 evm.TU.AsparagusV1_06.1590.V1.1 evm.TU.AsparagusV1_03.2587.V1.1 evm.TU.AsparagusV1_08.2870.V1.1 evm.TU.AsparagusV1_04.581.V1.1 evm.TU.AsparagusV1_06.425.V1.1 evm.TU.AsparagusV1_05.3360.V1.1 evm.TU.AsparagusV1_05.2516.V1.1

MapMan bin: Phytohormone action > cytokinin > perception and signal transduction > B-type ARR response activator
Identifier: 11.4.2.4
Parent bin: Phytohormone action > cytokinin > perception and signal transduction
